RNA processing > RNA modification > rRNA/tRNA methylation > TRM3 tRNA guanosine-methyltransferase
Arabidopsis thaliana, MapMan bin assignment (Mercator4 X4, Ensembl Plants 39)

Identifier: 16.7.7.15
Parent bin: RNA processing > RNA modification > rRNA/tRNA methylation

Genes assigned to this bin (1):
- AT4G17610 (tRNA/rRNA methyltransferase (SpoU) family protein)
